Organism: Chitiniphilus eburneus. Proteins placed by automatic annotation (unreviewed entries).

Member: glutathione gamma-glutamate hydrolase (EC 3.4.19.13); gamma-glutamyltransferase (EC 2.3.2.2). Genes: ggt (FAZ21_05465, A0A4U0Q580)
  an S-substituted glutathione + H2O = an S-substituted L-cysteinylglycine + L-glutamate [RHEA:59468]
  an N-terminal (5-L-glutamyl)-[peptide] + an alpha-amino acid = 5-L-glutamyl amino acid + an N-terminal L-alpha-aminoacyl-[peptide] [RHEA:23904]
  glutathione + H2O = L-cysteinylglycine + L-glutamate [RHEA:28807]

Pathway: glutathione metabolism (sulfur metabolism) in Chitiniphilus eburneus.
